TRNA-queuosine biosynthesis in Legionella busanensis

Class: tRNA modification. Proteins placed by automatic annotation (unreviewed entries).

Member: preQ1 synthase (EC 1.7.1.13). Genes: queF (NCTC13316_02748, A0A378JNH3)
  7-aminomethyl-7-carbaguanine + 2 NADP(+) = 7-cyano-7-carbaguanine + 2 NADPH + 3 H(+) [RHEA:13409]
Member: S-adenosylmethionine:tRNA ribosyltransferase-isomerase (EC 2.4.99.17). Genes: queA (NCTC13316_01986, A0A378JKN4)
  7-aminomethyl-7-carbaguanosine(34) in tRNA + S-adenosyl-L-methionine = epoxyqueuosine(34) in tRNA + adenine + L-methionine + 2 H(+) [RHEA:32155]
Member: epoxyqueuosine reductase (EC 1.17.99.6). Genes: queH (NCTC13316_02701, A0A378JMW5)
  epoxyqueuosine(34) in tRNA + AH2 = queuosine(34) in tRNA + A + H2O [RHEA:32159]
